# Terpenoid backbone biosynthesis - Parafrankia sp. EAN1pec
KEGG pathway fre00900
Organism: Parafrankia sp. EAN1pec (Prokaryotes > Bacteria > Actinomycetota > Parafrankia)
Derived from the reference map by orthology, which does not show that the pathway is active here.
Class: Metabolism > Metabolism of terpenoids and polyketides

Terpenoids, also known as isoprenoids, are a large class of natural products consisting of isoprene (C5) units. There are two biosynthetic pathways, the mevalonate pathway and the non-mevalonate pathway or the MEP/DOXP pathway, for the terpenoid building blocks: isopentenyl diphosphate (IPP) and dimethylallyl diphosphate (DMAPP). The action of prenyltransferases then generates higher-order building blocks: geranyl diphosphate (GPP), farsenyl diphosphate (FPP), and geranylgeranyl diphosphate (GGPP), which are the precursors of monoterpenoids (C10), sesquiterpenoids (C15), and diterpenoids (C20), respectively. Condensation of these building blocks gives rise to the precursors of sterols (C30) and carotenoids (C40). The MEP/DOXP pathway is absent in higher animals and fungi, but in green plants the MEP/DOXP and mevalonate pathways co-exist in separate cellular compartments. The MEP/DOXP pathway, operating in the plastids, is responsible for the formation of essential oil monoterpenes and linalyl acetate, some sesquiterpenes, diterpenes, and carotenoids and phytol. The mevalonate pathway, operating in the cytosol, gives rise to triterpenes, sterols, and most sesquiterpenes.

C5 isoprenoid biosynthesis, non-mevalonate pathway (module M00096, complete in this genome)
1) D-Glyceraldehyde 3-phosphate + Pyruvate <=> 1-Deoxy-D-xylulose 5-phosphate. Pyruvate + D-Glyceraldehyde 3-phosphate <=> 1-Deoxy-D-xylulose 5-phosphate + CO2 (R05636, EC 2.2.1.7). Catalysed by 1-deoxy-D-xylulose-5-phosphate synthase: Franean1_5184.
2) 1-Deoxy-D-xylulose 5-phosphate => 2-C-Methyl-D-erythritol 4-phosphate. 2-C-Methyl-D-erythritol 4-phosphate + NADP+ <=> 1-Deoxy-D-xylulose 5-phosphate + NADPH + H+ (R05688, EC 1.1.1.267). Catalysed by 1-deoxy-D-xylulose-5-phosphate reductoisomerase: Franean1_1168.
3) 2-C-Methyl-D-erythritol 4-phosphate => 4-(Cytidine 5'-diphospho)-2-C-methyl-D-erythritol. 2-C-Methyl-D-erythritol 4-phosphate + CTP <=> 4-(Cytidine 5'-diphospho)-2-C-methyl-D-erythritol + Diphosphate (R05633, EC 2.7.7.60). Catalysed by 2-C-methyl-D-erythritol 4-phosphate cytidylyltransferase: Franean1_0363, Franean1_0798.
4) 4-(Cytidine 5'-diphospho)-2-C-methyl-D-erythritol => 2-Phospho-4-(cytidine 5'-diphospho)-2-C-methyl-D-erythritol. 4-(Cytidine 5'-diphospho)-2-C-methyl-D-erythritol + ATP <=> 2-Phospho-4-(cytidine 5'-diphospho)-2-C-methyl-D-erythritol + ADP (R05634, EC 2.7.1.148). Catalysed by 4-diphosphocytidyl-2-C-methyl-D-erythritol kinase: Franean1_0773.
5) 2-Phospho-4-(cytidine 5'-diphospho)-2-C-methyl-D-erythritol => 2-C-Methyl-D-erythritol 2,4-cyclodiphosphate. 2-Phospho-4-(cytidine 5'-diphospho)-2-C-methyl-D-erythritol <=> 2-C-Methyl-D-erythritol 2,4-cyclodiphosphate + CMP (R05637, EC 4.6.1.12). Catalysed by 2-C-methyl-D-erythritol 2,4-cyclodiphosphate synthase: Franean1_0364.
6) 2-C-Methyl-D-erythritol 2,4-cyclodiphosphate => 1-Hydroxy-2-methyl-2-butenyl 4-diphosphate. 2-C-Methyl-D-erythritol 2,4-cyclodiphosphate + 2 Reduced ferredoxin <=> 1-Hydroxy-2-methyl-2-butenyl 4-diphosphate + H2O + 2 Oxidized ferredoxin (R08689, EC 1.17.7.1). Catalysed by (E)-4-hydroxy-3-methylbut-2-enyl-diphosphate synthase: Franean1_1170. Alternatively: 1-Hydroxy-2-methyl-2-butenyl 4-diphosphate + H2O + Oxidized flavodoxin <=> 2-C-Methyl-D-erythritol 2,4-cyclodiphosphate + Reduced flavodoxin (R10859, EC 1.17.7.3). Catalysed by (E)-4-hydroxy-3-methylbut-2-enyl-diphosphate synthase: Franean1_1170.
7) 1-Hydroxy-2-methyl-2-butenyl 4-diphosphate => Isopentenyl diphosphate. 1-Hydroxy-2-methyl-2-butenyl 4-diphosphate + 2 Reduced ferredoxin + 2 H+ <=> Isopentenyl diphosphate + 2 Oxidized ferredoxin + H2O (R05884, EC 1.17.7.4). Catalysed by 4-hydroxy-3-methylbut-2-en-1-yl diphosphate reductase: Franean1_0845, Franean1_5712.
8) Isopentenyl diphosphate <=> Dimethylallyl diphosphate (R01123, EC 5.3.3.2). Catalysed by isopentenyl-diphosphate Delta-isomerase: Franean1_5570.

C10-C20 isoprenoid biosynthesis, bacteria (module M00364, complete in this genome)
1) Dimethylallyl diphosphate + Isopentenyl diphosphate => Geranyl diphosphate. Dimethylallyl diphosphate + Isopentenyl diphosphate <=> Diphosphate + Geranyl diphosphate (R01658, EC 2.5.1.1). Catalysed by geranylgeranyl diphosphate synthase, type I: Franean1_5714.
2) Geranyl diphosphate + Isopentenyl diphosphate => trans,trans-Farnesyl diphosphate. Geranyl diphosphate + Isopentenyl diphosphate <=> Diphosphate + trans,trans-Farnesyl diphosphate (R02003, EC 2.5.1.10). Catalysed by geranylgeranyl diphosphate synthase, type I: Franean1_5714.
3) trans,trans-Farnesyl diphosphate + Isopentenyl diphosphate => Geranylgeranyl diphosphate. trans,trans-Farnesyl diphosphate + Isopentenyl diphosphate <=> Diphosphate + Geranylgeranyl diphosphate (R02061, EC 2.5.1.29). Catalysed by geranylgeranyl diphosphate synthase, type I: Franean1_5714.

Further reactions
  Acetyl-CoA <=> Acetoacetyl-CoA. 2 Acetyl-CoA <=> CoA + Acetoacetyl-CoA (R00238, EC 2.3.1.9). Catalysed by acetyl-CoA C-acetyltransferase: Franean1_1044, Franean1_2711, Franean1_2726, Franean1_2943, Franean1_3389, Franean1_3929, Franean1_4037, Franean1_4577.
  trans-Anhydromevalonate 5-phosphate => Isopentenyl phosphate. trans-Anhydromevalonate 5-phosphate <=> Isopentenyl phosphate + CO2 (R12895, EC 4.1.1.126). Catalysed by flavin prenyltransferase: Franean1_6113.
  Geranyl diphosphate + Isopentenyl diphosphate => 2-cis,6-trans-Farnesyl diphosphate. Geranyl diphosphate + Isopentenyl diphosphate <=> 2-cis,6-trans-Farnesyl diphosphate + Diphosphate (R08528, EC 2.5.1.68). Catalysed by short-chain Z-isoprenyl diphosphate synthase: Franean1_3075.
  1-Hydroxy-2-methyl-2-butenyl 4-diphosphate => Dimethylallyl diphosphate. Dimethylallyl diphosphate + 2 Oxidized ferredoxin + H2O <=> 1-Hydroxy-2-methyl-2-butenyl 4-diphosphate + 2 Reduced ferredoxin + 2 H+ (R08210, EC 1.17.7.4). Catalysed by 4-hydroxy-3-methylbut-2-en-1-yl diphosphate reductase: Franean1_0845, Franean1_5712.
  trans,trans-Farnesyl diphosphate => di-trans,poly-cis-Undecaprenyl diphosphate. trans,trans-Farnesyl diphosphate + 8 Isopentenyl diphosphate <=> di-trans,poly-cis-Undecaprenyl diphosphate + 8 Diphosphate (R06447, EC 2.5.1.31). Catalysed by undecaprenyl diphosphate synthase: Franean1_2119.

Compounds on the reference map, across all species
Pyruvate; Acetyl-CoA; D-Glyceraldehyde 3-phosphate; Isopentenyl diphosphate; Dimethylallyl diphosphate; Acetoacetyl-CoA; Geranyl diphosphate; Geranylgeranyl diphosphate; (S)-3-Hydroxy-3-methylglutaryl-CoA; (R)-Mevalonate; trans,trans-Farnesyl diphosphate; Dolichyl diphosphate; (R)-5-Phosphomevalonate; (2E,6E)-Farnesol; (R)-5-Diphosphomevalonate; all-trans-Hexaprenyl diphosphate; cis-1,4-Polyisoprene; 2-trans,6-trans-Farnesal; all-trans-Nonaprenyl diphosphate; all-trans-Octaprenyl diphosphate; all-trans-Heptaprenyl diphosphate; Protein C-terminal S-farnesyl-L-cysteine; di-trans,poly-cis-Undecaprenyl diphosphate; Protein C-terminal S-farnesyl-L-cysteine methyl ester; Phytyl diphosphate; ditrans,polycis-Polyprenyl diphosphate; 2-C-Methyl-D-erythritol 4-phosphate; 4-(Cytidine 5'-diphospho)-2-C-methyl-D-erythritol; 2-Phospho-4-(cytidine 5'-diphospho)-2-C-methyl-D-erythritol; 1-Deoxy-D-xylulose 5-phosphate; 2-C-Methyl-D-erythritol 2,4-cyclodiphosphate; 1-Hydroxy-2-methyl-2-butenyl 4-diphosphate; Isoprene; 2-cis,6-trans-Farnesyl diphosphate; all-trans-Decaprenyl diphosphate; trans,octacis-Decaprenyl diphosphate; Farnesylcysteine; 2-cis,6-cis-Farnesyl diphosphate; tritrans,heptacis-Undecaprenyl diphosphate; trans,polycis-Polyprenyl diphosphate; S-Farnesyl protein; trans,trans-Farnesyl phosphate; Isopentenyl phosphate; (R)-Mevalonate 3-phosphate; (R)-Mevalonate 3,5-bisphosphate

Modules complete in this genome
  C10-C20 isoprenoid biosynthesis, bacteria (M00364)
  C10-C20 isoprenoid biosynthesis, archaea (M00365)
  C5 isoprenoid biosynthesis, non-mevalonate pathway (M00096)
